Organism: Candidatus Propionivibrio aalborgensis. Proteins placed by automatic annotation (unreviewed entries).

Member: gamma-glutamyltransferase (EC 2.3.2.2); glutathione gamma-glutamate hydrolase (EC 3.4.19.13). Genes: PROAA_1850020 (A0A1A8XNX2)
  an N-terminal (5-L-glutamyl)-[peptide] + an alpha-amino acid = 5-L-glutamyl amino acid + an N-terminal L-alpha-aminoacyl-[peptide] [RHEA:23904]
  an S-substituted glutathione + H2O = an S-substituted L-cysteinylglycine + L-glutamate [RHEA:59468]
  glutathione + H2O = L-cysteinylglycine + L-glutamate [RHEA:28807]

Pathway: glutathione metabolism (sulfur metabolism) in Candidatus Propionivibrio aalborgensis.
